Pentose and glucuronate interconversions in Paenibacillus tuaregi DSM 102801
Subsystem of AGORA2 Paenibacillus tuaregi DSM 102801, a genome-scale metabolic model of Paenibacillus tuaregi DSM 102801, version 2.01. It holds 7 reactions and 7 genes.
Reactions are grouped by the subsystem they have in other AGORA2 strains.

- L-arabinitol + Nicotinamide adenine dinucleotide phosphate <-> L-arabinose + proton + Nicotinamide adenine dinucleotide phosphate - reduced in the cytoplasm. L-arabinitol:NADP oxidoreductase (EC 1.1.1.21), encoded by BN6628_RS15630. MetaNetX MNXR757.
- L-arabinose <-> L-Ribulose in the cytoplasm. L-arabinose isomerase (EC 5.3.1.4), encoded by BN6628_RS15840. MetaNetX MNXR5440.
- 2-Dehydro-3-deoxy-D-gluconate + ATP -> 2-Dehydro-3-deoxy-D-gluconate 6-phosphate + ADP + proton in the cytoplasm. 2-dehydro-3-deoxygluconokinase (EC 2.7.1.178, 2.7.1.45), encoded by BN6628_RS12920 or BN6628_RS18570.
- 2-Dehydro-3-deoxy-D-gluconate + Nicotinamide adenine dinucleotide <-> 2,5-Diketo-3-deoxy-D-gluconate + proton + Nicotinamide adenine dinucleotide - reduced in the cytoplasm. 2-deoxy-D-gluconate 3-dehydrogenase, encoded by BN6628_RS18585.
- 2-Deoxy-D-gluconate + Nicotinamide adenine dinucleotide <-> 3-Dehydro-2-deoxy-D-gluconate + proton + Nicotinamide adenine dinucleotide - reduced in the cytoplasm. 2-deoxy-D-gluconate 3-dehydrogenase, encoded by BN6628_RS18585.
- L-Ribulose 5-phosphate <-> D-xylulose 5-phosphate(2-) in the cytoplasm. L-ribulose-phosphate 4-epimerase (EC 5.1.3.4), encoded by BN6628_RS15830. MetaNetX MNXR4588.
- aldehydo-D-xylose <-> D-xylulose in the cytoplasm. xylose isomerase (EC 5.3.1.5), encoded by BN6628_RS07570. MetaNetX MNXR93714.

Genes: BN6628_RS15630, BN6628_RS15840, BN6628_RS12920, BN6628_RS18570, BN6628_RS18585, BN6628_RS15830, BN6628_RS07570